Organism: Mycoplasma testudineum. Proteins placed by automatic annotation (unreviewed entries).

Sub-pathway: AMP from ADP
Step 1 of 1: adenylate kinase (EC 2.7.4.3). Genes: adk (EI74_0102, A0A4R6IG13)
  AMP + ATP = 2 ADP [RHEA:12973]

Sub-pathway: AMP from adenine
Step 1 of 1: adenine phosphoribosyltransferase (EC 2.4.2.7). Genes: apt (EI74_0243, A0A4V3C395)
  AMP + diphosphate = 5-phospho-alpha-D-ribose 1-diphosphate + adenine [RHEA:16609]

Pathway: AMP biosynthesis via salvage pathway (purine metabolism) in Mycoplasma testudineum.
